Pentose phosphate pathway in Drosophila guanche

Class: Carbohydrate degradation. Proteins placed by automatic annotation (unreviewed entries).

Sub-pathway: D-ribose 5-phosphate from D-ribulose 5-phosphate (non-oxidative stage)
Step 1 of 1: ribose-5-phosphate isomerase (EC 5.3.1.6). Genes: DGUA_6G001052 (A0A3B0JLN4)
  aldehydo-D-ribose 5-phosphate = D-ribulose 5-phosphate [RHEA:14657]

Sub-pathway: D-glyceraldehyde 3-phosphate and beta-D-fructose 6-phosphate from D-ribose 5-phosphate and D-xylulose 5-phosphate (non-oxidative stage)
Step 2 of 3: transaldolase (EC 2.2.1.2). Genes: DGUA_6G000611 (A0A3B0JKM9)
  D-sedoheptulose 7-phosphate + D-glyceraldehyde 3-phosphate = D-erythrose 4-phosphate + beta-D-fructose 6-phosphate [RHEA:17053]

Sub-pathway: D-ribulose 5-phosphate from D-glucose 6-phosphate (oxidative stage)
Step 1 of 3: glucose-6-phosphate dehydrogenase (NADP(+)) (EC 1.1.1.49); glucose-6-phosphate dehydrogenase [NAD(P)(+)] (EC 1.1.1.363). Genes: DGUA_6G006921 (A0A3B0J4H2), DGUA_6G008970 (A0A3B0K067)
  D-glucose 6-phosphate + NADP(+) = 6-phospho-D-glucono-1,5-lactone + NADPH + H(+) [RHEA:15841]
Step 2 of 3: 6-phosphogluconolactonase (EC 3.1.1.31). Genes: DGUA_6G020071 (A0A3B0KVA9)
  6-phospho-D-glucono-1,5-lactone + H2O = 6-phospho-D-gluconate + H(+) [RHEA:12556]
Step 3 of 3: phosphogluconate dehydrogenase (NADP(+)-dependent, decarboxylating) (EC 1.1.1.44). Genes: DGUA_6G010098 (A0A3B0JV90)
  6-phospho-D-gluconate + NADP(+) = D-ribulose 5-phosphate + CO2 + NADPH [RHEA:10116]
